AGORA2 Paraeggerthella hongkongensis RC2 2: Glycerophospholipid metabolism
Organism: Paraeggerthella hongkongensis RC2 2
146 reactions and 16 genes.
Reactions are grouped by the subsystem they have in other AGORA2 strains.

1. 14-methyl-hexa-decanoyl-ACP[acyl-carrier-protein] transferase (AIHPDCOATA), EC 2.3.1.180
   14-methyl-hexa-decanoyl-ACP + CoA <-> acyl carrier protein + fa12coa,Anteiso-C17:0 CoA Anteisoheptadecanoyl-CoA  (cytoplasm)
   Genes: C1879_RS09885

2. 2-methylbutanoyl-CoA[acyl-carrier-protein] transferase (2MBCOATA), EC 2.3.1.180
   2-methylbutanoyl-CoA(4-) + acyl carrier protein <-> 2-methylbutanoyl-ACP,2-methylbutyryl-ACP + CoA  (cytoplasm)
   Genes: C1879_RS09885

3. 12-methyl-tetra-decanoyl-ACP[acyl-carrier-protein] transferase (AIPDCOATA), EC 2.3.1.180
   12-methyl-tetra-decanoyl-ACP + CoA <-> acyl carrier protein + fa4coa,Anteiso-C15:0 CoA Anteisopentadecanoyl-CoA  (cytoplasm)
   Genes: C1879_RS09885

4. 2-methylpropionyl-CoA[acyl-carrier-protein] transferase (IBCOATA), EC 2.3.1.180
   acyl carrier protein + isobutyryl-CoA(4-) <-> 2-methylpropionyl-ACP,isobutyryl-ACP + CoA  (cytoplasm)
   Genes: C1879_RS09885

5. 14-methyl-pentadecanoyl-ACP[acyl-carrier-protein] transferase (IHDCOATA), EC 2.3.1.180
   14-methyl-pentadecanoyl-ACP + CoA <-> acyl carrier protein + fa6coa,Iso-C16:0 CoA Isohexadecanoyl-CoA  (cytoplasm)
   Genes: C1879_RS09885

6. 15-methyl-hexa-decanoyl-ACP[acyl-carrier-protein] transferase (IHPDCOATA), EC 2.3.1.180
   15-methyl-hexa-decanoyl-ACP + CoA <-> acyl carrier protein + fa11coa, Iso-C17:0 CoA Isoheptadecanoyl-CoA  (cytoplasm)
   Genes: C1879_RS09885

7. 13-methyl-tetra-decanoyl-ACP[acyl-carrier-protein] transferase (IPDCOATA), EC 2.3.1.180
   13-methyl-tetra-decanoyl-ACP + CoA <-> acyl carrier protein + fa3coa,Iso-C15:0 CoA Isopentadecanoyl-CoA  (cytoplasm)
   Genes: C1879_RS09885

8. 12-methyl-tridecanoyl-ACP[acyl-carrier-protein] transferase (ITDCOATA), EC 2.3.1.180
   12-methyl-tridecanoyl-ACP + CoA <-> acyl carrier protein + fa1coa,Iso-C14:0 CoA Isotetradecanoyl-CoA  (cytoplasm)
   Genes: C1879_RS09885

9. 3-methylbutanoyl-CoA[acyl-carrier-protein] transferase (IVCOATA), EC 2.3.1.180
   acyl carrier protein + Isovaleryl-CoA <-> 3-methylbutanoyl-ACP,isovaleryl-ACP + CoA  (cytoplasm)
   Genes: C1879_RS09885

10. hexadecanoyl-ACP[acyl-carrier-protein] transferase (PMTCOATA), EC 2.3.1.180
   CoA + Palmitoyl-ACP (n-C16:0ACP) <-> acyl carrier protein + Palmitoyl-CoA (n-C16:0CoA)  (cytoplasm)
   Genes: C1879_RS09885

11. stearyl-ACP[acyl-carrier-protein] transferase (STCOATA), EC 2.3.1.180
   CoA + Octadecanoyl-ACP (n-C18:0ACP) <-> acyl carrier protein + Stearoyl-CoA (n-C18:0CoA)  (cytoplasm)
   Genes: C1879_RS09885

12. tetradecanoyl-ACP[acyl-carrier-protein] transferase (TDCOATA), EC 2.3.1.180
   CoA + Myristoyl-ACP (n-C14:0ACP) <-> acyl carrier protein + Tetradecanoyl-CoA (n-C14:0CoA)  (cytoplasm)
   Genes: C1879_RS09885

13. myristoyl-1-acylglycerol-3-phosphate O-acyltransferase (ACOAAGPAT140), EC 2.3.1.51
   1-tetradecanoyl-sn-glycerol 3-phosphate + Tetradecanoyl-CoA (n-C14:0CoA) -> CoA + 1,2-ditetradecanoyl-sn-glycerol 3-phosphate  (cytoplasm)
   Genes: C1879_RS00855

14. CDP-diacylglycerol synthetase (n-C14:0) (DASYN140), EC 2.7.7.41
   CTP + H+ + 1,2-ditetradecanoyl-sn-glycerol 3-phosphate -> CDP-1,2-ditetradecanoylglycerol + Diphosphate  (cytoplasm)
   Genes: C1879_RS07320

15. Phosphatidylglycerol synthase (n-C14:0) (PGSA140), EC 2.7.8.5
   CDP-1,2-ditetradecanoylglycerol + Glycerol 3-phosphate -> CMP + H+ + Phosphatidylglycerophosphate (ditetradecanoyl, n-C14:0)  (cytoplasm)
   Genes: C1879_RS02250 or C1879_RS02070

16. stearoyl-1-acylglycerol-3-phosphate O-acyltransferase (ACOAAGPAT180), EC 2.3.1.51
   1-octadecanoyl-sn-glycerol 3-phosphate + Stearoyl-CoA (n-C18:0CoA) -> CoA + 1,2-dioctadecanoyl-sn-glycerol 3-phosphate  (cytoplasm)
   Genes: C1879_RS00855

17. CDP-diacylglycerol synthetase (n-C18:0) (DASYN180), EC 2.7.7.41
   CTP + H+ + 1,2-dioctadecanoyl-sn-glycerol 3-phosphate -> CDP-1,2-dioctadecanoylglycerol + Diphosphate  (cytoplasm)
   Genes: C1879_RS07320

18. Phosphatidylglycerol synthase (n-C18:0) (PGSA180), EC 2.7.8.5
   CDP-1,2-dioctadecanoylglycerol + Glycerol 3-phosphate -> CMP + H+ + Phosphatidylglycerophosphate (dioctadecanoyl, n-C18:0)  (cytoplasm)
   Genes: C1879_RS02250 or C1879_RS02070

19. phosphatidylglycerol phosphate phosphatase (n-C18:0) (PGPP180), EC 3.1.3.27
   H2O + Phosphatidylglycerophosphate (dioctadecanoyl, n-C18:0) -> Phosphatidylglycerol (dioctadecanoyl, n-C18:0) + phosphate  (cytoplasm)

20. stearoyl-cardiolipin synthase (CLPNS180), EC 2.7.8.-
   2 Phosphatidylglycerol (dioctadecanoyl, n-C18:0) <-> cardiolipin (tetraoctadecanoyl, n-C18:0) + Glycerol  (cytoplasm)

21. anteisoheptadecanoyl-cardiolipin synthase (CLPNSAI17), EC 2.7.8.-
   2 Phosphatidylglycerol (14-methyl-hexadecanoyl, anteiso-C17) <-> cardiolipin (14-methyl-hexadecanoyl, anteiso-C17) + Glycerol  (cytoplasm)

22. isoheptadecanoyl-cardiolipin synthase (CLPNSI17), EC 2.7.8.-
   2 Phosphatidylglycerol (15-methyl-hexadecanoyl, iso-C17) <-> cardiolipin (15-methyl-hexadecanoyl, iso-C17) + Glycerol  (cytoplasm)

23. Glycerol Kinase (GLYK), EC 2.7.1.30
   ATP + Glycerol -> ADP + Glycerol 3-phosphate + H+  (cytoplasm)
   Genes: C1879_RS05740

24. glycerol-3-phosphate acyltransferase (C12:0) (G3PAT120), EC 2.3.1.15
   Dodecanoyl-ACP (n-C12:0ACP) + Glycerol 3-phosphate -> 1-acyl-sn-glycerol 3-phosphate(2-) + acyl carrier protein  (cytoplasm)
   Genes: C1879_RS00735 and C1879_RS00835

25. 1-tetradecanoyl-sn-glycerol 3-phosphate O-acyltransferase (n-C12:0) (AGPAT120), EC 2.3.1.51
   1-acyl-sn-glycerol 3-phosphate(2-) + Dodecanoyl-ACP (n-C12:0ACP) -> acyl carrier protein + 1,2-didodecanoyl-sn-glycerol 3-phosphate  (cytoplasm)
   Genes: C1879_RS00855

26. CDP-diacylglycerol synthetase (n-C12:0) (DASYN120), EC 2.7.7.41
   CTP + H+ + 1,2-didodecanoyl-sn-glycerol 3-phosphate -> CDP-1,2-didodecanoylglycerol + Diphosphate  (cytoplasm)
   Genes: C1879_RS07320

27. Phosphatidylglycerol synthase (n-C12:0) (PGSA120), EC 2.7.8.5
   CDP-1,2-didodecanoylglycerol + Glycerol 3-phosphate -> CMP + H+ + Phosphatidylglycerophosphate (didodecanoyl, n-C12:0)  (cytoplasm)
   Genes: C1879_RS02250 or C1879_RS02070

28. Lysophospholipase L1 (2-acylglycerophosphotidate, n-C12:0) (LPLIPAL1A120), EC 3.1.1.5
   1-acyl-sn-glycerol 3-phosphate(2-) + H2O -> laurate + Glycerol 3-phosphate + H+  (cytoplasm)
   Genes: C1879_RS05735 or C1879_RS04085

29. glycerol-3-phosphate acyltransferase (C14:0) (G3PAT140), EC 2.3.1.15
   Glycerol 3-phosphate + Myristoyl-ACP (n-C14:0ACP) -> 1-tetradecanoyl-sn-glycerol 3-phosphate + acyl carrier protein  (cytoplasm)
   Genes: C1879_RS00735 and C1879_RS00835

30. 1-tetradecanoyl-sn-glycerol 3-phosphate O-acyltransferase (n-C14:0) (AGPAT140), EC 2.3.1.51
   1-tetradecanoyl-sn-glycerol 3-phosphate + Myristoyl-ACP (n-C14:0ACP) -> acyl carrier protein + 1,2-ditetradecanoyl-sn-glycerol 3-phosphate  (cytoplasm)
   Genes: C1879_RS00855

31. Lysophospholipase L1 (2-acylglycerophosphotidate, n-C14:0) (LPLIPAL1A140), EC 3.1.1.5
   1-tetradecanoyl-sn-glycerol 3-phosphate + H2O -> Glycerol 3-phosphate + H+ + tetradecanoate (n-C14:0)  (cytoplasm)
   Genes: C1879_RS05735 or C1879_RS04085

32. glycerol-3-phosphate acyltransferase (C14:1) (G3PAT141), EC 2.3.1.15
   Glycerol 3-phosphate + cis-tetradec-7-enoyl-[acyl-carrier protein] (n-C14:1) -> 1-tetradec-7-enoyl-sn-glycerol 3-phosphate + acyl carrier protein  (cytoplasm)
   Genes: C1879_RS00835 and C1879_RS00735

33. 1-tetradec-7-enoyl-sn-glycerol 3-phosphate O-acyltransferase (n-C14:1) (AGPAT141), EC 2.3.1.51
   1-tetradec-7-enoyl-sn-glycerol 3-phosphate + cis-tetradec-7-enoyl-[acyl-carrier protein] (n-C14:1) -> acyl carrier protein + 1,2-ditetradec-7-enoyl-sn-glycerol 3-phosphate  (cytoplasm)
   Genes: C1879_RS00855

34. CDP-diacylglycerol synthetase (n-C14:1) (DASYN141), EC 2.7.7.41
   CTP + H+ + 1,2-ditetradec-7-enoyl-sn-glycerol 3-phosphate -> CDP-1,2-ditetradec-7-enoylglycerol + Diphosphate  (cytoplasm)
   Genes: C1879_RS07320

35. Phosphatidylglycerol synthase (n-C14:1) (PGSA141), EC 2.7.8.5
   CDP-1,2-ditetradec-7-enoylglycerol + Glycerol 3-phosphate -> CMP + H+ + Phosphatidylglycerophosphate (ditetradec-7-enoyl, n-C14:1)  (cytoplasm)
   Genes: C1879_RS02070 or C1879_RS02250

36. Lysophospholipase L1 (2-acylglycerophosphotidate, n-C14:1) (LPLIPAL1A141), EC 3.1.1.5
   1-tetradec-7-enoyl-sn-glycerol 3-phosphate + H2O -> Glycerol 3-phosphate + H+ + tetradecenoate (n-C14:1)  (cytoplasm)
   Genes: C1879_RS05735 or C1879_RS04085

37. glycerol-3-phosphate acyltransferase (C16:0) (G3PAT160), EC 2.3.1.15
   Glycerol 3-phosphate + Palmitoyl-ACP (n-C16:0ACP) -> 1-hexadecanoyl-sn-glycerol 3-phosphate + acyl carrier protein  (cytoplasm)
   Genes: C1879_RS00735 and C1879_RS00835

38. palmitoyl-1-acylglycerol-3-phosphate O-acyltransferase (ACOAAGPAT160), EC 2.3.1.51
   1-hexadecanoyl-sn-glycerol 3-phosphate + Palmitoyl-CoA (n-C16:0CoA) -> CoA + 1,2-dihexadecanoyl-sn-glycerol 3-phosphate  (cytoplasm)
   Genes: C1879_RS00855

39. CDP-diacylglycerol synthetase (n-C16:0) (DASYN160), EC 2.7.7.41
   CTP + H+ + 1,2-dihexadecanoyl-sn-glycerol 3-phosphate -> CDP-1,2-dihexadecanoylglycerol + Diphosphate  (cytoplasm)
   Genes: C1879_RS07320

40. Phosphatidylglycerol synthase (n-C16:0) (PGSA160), EC 2.7.8.5
   CDP-1,2-dihexadecanoylglycerol + Glycerol 3-phosphate -> CMP + H+ + Phosphatidylglycerophosphate (dihexadecanoyl, n-C16:0)  (cytoplasm)
   Genes: C1879_RS02070 or C1879_RS02250

41. 1-hexadecanoyl-sn-glycerol 3-phosphate O-acyltransferase (n-C16:0) (AGPAT160), EC 2.3.1.51
   1-hexadecanoyl-sn-glycerol 3-phosphate + Palmitoyl-ACP (n-C16:0ACP) -> acyl carrier protein + 1,2-dihexadecanoyl-sn-glycerol 3-phosphate  (cytoplasm)
   Genes: C1879_RS00855

42. Lysophospholipase L1 (2-acylglycerophosphotidate, n-C16:0) (LPLIPAL1A160), EC 3.1.1.5
   1-hexadecanoyl-sn-glycerol 3-phosphate + H2O -> Glycerol 3-phosphate + H+ + Hexadecanoate (n-C16:0)  (cytoplasm)
   Genes: C1879_RS05735 or C1879_RS04085

43. glycerol-3-phosphate acyltransferase (C16:1) (G3PAT161), EC 2.3.1.15
   Glycerol 3-phosphate + cis-hexadec-9-enoyl-[acyl-carrier protein] (n-C16:1) -> 1-hexadec-9-enoyl-sn-glycerol 3-phosphate + acyl carrier protein  (cytoplasm)
   Genes: C1879_RS00735 and C1879_RS00835

44. 1-hexadec-7-enoyl-sn-glycerol 3-phosphate O-acyltransferase (n-C16:1) (AGPAT161), EC 2.3.1.51
   1-hexadec-9-enoyl-sn-glycerol 3-phosphate + cis-hexadec-9-enoyl-[acyl-carrier protein] (n-C16:1) -> acyl carrier protein + 1,2-dihexadec-9-enoyl-sn-glycerol 3-phosphate  (cytoplasm)
   Genes: C1879_RS00855

45. CDP-diacylglycerol synthetase (n-C16:1) (DASYN161), EC 2.7.7.41
   CTP + H+ + 1,2-dihexadec-9-enoyl-sn-glycerol 3-phosphate -> CDP-1,2-dihexadec-9-enoylglycerol + Diphosphate  (cytoplasm)
   Genes: C1879_RS07320

46. Phosphatidylglycerol synthase (n-C16:1) (PGSA161), EC 2.7.8.5
   CDP-1,2-dihexadec-9-enoylglycerol + Glycerol 3-phosphate -> CMP + H+ + Phosphatidylglycerophosphate (dihexadec-9-enoyl, n-C16:1)  (cytoplasm)
   Genes: C1879_RS02250 or C1879_RS02070

47. Lysophospholipase L1 (2-acylglycerophosphotidate, n-C16:1) (LPLIPAL1A161), EC 3.1.1.5
   1-hexadec-9-enoyl-sn-glycerol 3-phosphate + H2O -> Glycerol 3-phosphate + H+ + Hexadecenoate (n-C16:1)  (cytoplasm)
   Genes: C1879_RS05735 or C1879_RS04085

48. glycerol-3-phosphate acyltransferase (C18:0) (G3PAT180), EC 2.3.1.15
   Glycerol 3-phosphate + Octadecanoyl-ACP (n-C18:0ACP) -> 1-octadecanoyl-sn-glycerol 3-phosphate + acyl carrier protein  (cytoplasm)
   Genes: C1879_RS00735 and C1879_RS00835

49. 1-octadecanoyl-sn-glycerol 3-phosphate O-acyltransferase (n-C18:0) (AGPAT180), EC 2.3.1.51
   1-octadecanoyl-sn-glycerol 3-phosphate + Octadecanoyl-ACP (n-C18:0ACP) -> acyl carrier protein + 1,2-dioctadecanoyl-sn-glycerol 3-phosphate  (cytoplasm)
   Genes: C1879_RS00855

50. Lysophospholipase L1 (2-acylglycerophosphotidate, n-C18:0) (LPLIPAL1A180), EC 3.1.1.5
   1-octadecanoyl-sn-glycerol 3-phosphate + H2O -> Glycerol 3-phosphate + H+ + octadecanoate (n-C18:0)  (cytoplasm)
   Genes: C1879_RS04085 or C1879_RS05735

51. glycerol-3-phosphate acyltransferase (C18:1) (G3PAT181), EC 2.3.1.15
   Glycerol 3-phosphate + cis-octadec-11-enoyl-[acyl-carrier protein] (n-C18:1) -> 1-octadec-11-enoyl-sn-glycerol 3-phosphate + acyl carrier protein  (cytoplasm)
   Genes: C1879_RS00835 and C1879_RS00735

52. 1-octadec-7-enoyl-sn-glycerol 3-phosphate O-acyltransferase (n-C18:1) (AGPAT181), EC 2.3.1.51
   1-octadec-11-enoyl-sn-glycerol 3-phosphate + cis-octadec-11-enoyl-[acyl-carrier protein] (n-C18:1) -> acyl carrier protein + 1,2-dioctadec-11-enoyl-sn-glycerol 3-phosphate  (cytoplasm)
   Genes: C1879_RS00855

53. CDP-diacylglycerol synthetase (n-C18:1) (DASYN181), EC 2.7.7.41
   CTP + H+ + 1,2-dioctadec-11-enoyl-sn-glycerol 3-phosphate -> CDP-1,2-dioctadec-11-enoylglycerol + Diphosphate  (cytoplasm)
   Genes: C1879_RS07320

54. Phosphatidylglycerol synthase (n-C18:1) (PGSA181), EC 2.7.8.5
   CDP-1,2-dioctadec-11-enoylglycerol + Glycerol 3-phosphate -> CMP + H+ + Phosphatidylglycerophosphate (dioctadec-11-enoyl, n-C18:1)  (cytoplasm)
   Genes: C1879_RS02250 or C1879_RS02070

55. Lysophospholipase L1 (2-acylglycerophosphotidate, n-C18:1) (LPLIPAL1A181), EC 3.1.1.5
   1-octadec-11-enoyl-sn-glycerol 3-phosphate + H2O -> Glycerol 3-phosphate + H+ + octadecenoate (n-C18:1)  (cytoplasm)
   Genes: C1879_RS05735 or C1879_RS04085

56. anteisopentadecanoyl-glycerol-3-phosphate O-acyltransferase (G3PATAI15), EC 2.3.1.15
   fa4coa,Anteiso-C15:0 CoA Anteisopentadecanoyl-CoA + Glycerol 3-phosphate + H+ -> 1-anteisopentadecanoyl-sn-glycerol 3-phosphate (12-methyl-tetradecanoyl, anteiso-C15) + CoA  (cytoplasm)
   Genes: C1879_RS00835 and C1879_RS00735

57. anteisopentadecanoyl-1-acylglycerol-3-phosphate O-acyltransferase (ACOAAGPATAI15), EC 2.3.1.51
   1-anteisopentadecanoyl-sn-glycerol 3-phosphate (12-methyl-tetradecanoyl, anteiso-C15) + fa4coa,Anteiso-C15:0 CoA Anteisopentadecanoyl-CoA -> CoA + H+ + 1,2-dianteisopentadecanoyl-sn-glycerol 3-phosphate (12-methyl-tetradecanoyl, anteiso-C15)  (cytoplasm)
   Genes: C1879_RS00855

58. anteisopentadecanoyl-phosphatidate cytidylyltransferase (DASYNAI15), EC 2.7.7.41
   CTP + H+ + 1,2-dianteisopentadecanoyl-sn-glycerol 3-phosphate (12-methyl-tetradecanoyl, anteiso-C15) -> CDP-1,2-dianteisopentadecanoylglycerol (12-methyl-tetradecanoyl, anteiso-C15) + Diphosphate  (cytoplasm)
   Genes: C1879_RS07320

59. anteisopentadecanoyl-CDPdiacylglycerolsn-glycerol-3-phosphate 3-phosphatidyltransferase (PGSAAI15), EC 2.7.8.5
   CDP-1,2-dianteisopentadecanoylglycerol (12-methyl-tetradecanoyl, anteiso-C15) + Glycerol 3-phosphate -> CMP + H+ + Phosphatidylglycerophosphate (12-methyl-tetradecanoyl, anteiso-C15)  (cytoplasm)
   Genes: C1879_RS02070 or C1879_RS02250

60. anteisoheptadecanoyl-glycerol-3-phosphate O-acyltransferase (G3PATAI17), EC 2.3.1.15
   fa12coa,Anteiso-C17:0 CoA Anteisoheptadecanoyl-CoA + Glycerol 3-phosphate -> 1-anteisoheptadecanoyl-sn-glycerol 3-phosphate (14-methyl-hexadecanoyl, anteiso-C17) + CoA  (cytoplasm)
   Genes: C1879_RS00835 and C1879_RS00735

61. anteisoheptadecanoyl-1-acylglycerol-3-phosphate O-acyltransferase (ACOAAGPATAI17), EC 2.3.1.51
   1-anteisoheptadecanoyl-sn-glycerol 3-phosphate (14-methyl-hexadecanoyl, anteiso-C17) + fa12coa,Anteiso-C17:0 CoA Anteisoheptadecanoyl-CoA -> CoA + 1,2-dianteisoheptadecanoyl-sn-glycerol 3-phosphate (14-methyl-hexadecanoyl, anteiso-C17)  (cytoplasm)
   Genes: C1879_RS00855

62. anteisoheptadecanoyl-phosphatidate cytidylyltransferase (DASYNAI17), EC 2.7.7.41
   CTP + H+ + 1,2-dianteisoheptadecanoyl-sn-glycerol 3-phosphate (14-methyl-hexadecanoyl, anteiso-C17) -> CDP-1,2-dianteisoheptadecanoylglycerol (14-methyl-hexadecanoyl, anteiso-C17) + Diphosphate  (cytoplasm)
   Genes: C1879_RS07320

63. anteisoheptadecanoyl-CDPdiacylglycerolsn-glycerol-3-phosphate 3-phosphatidyltransferase (PGSAAI17), EC 2.7.8.5
   CDP-1,2-dianteisoheptadecanoylglycerol (14-methyl-hexadecanoyl, anteiso-C17) + Glycerol 3-phosphate -> CMP + H+ + Phosphatidylglycerophosphate (14-methyl-hexadecanoyl, anteiso-C17)  (cytoplasm)
   Genes: C1879_RS02250 or C1879_RS02070

64. anteisoheptadecanoyl-Phosphatidylglycerophosphate phosphohydrolase (PGPPAI17), EC 3.1.3.27
   H2O + Phosphatidylglycerophosphate (14-methyl-hexadecanoyl, anteiso-C17) -> Phosphatidylglycerol (14-methyl-hexadecanoyl, anteiso-C17) + phosphate  (cytoplasm)

65. anteisoheptadecanoyl-CDPdiacylglycerol-serine O-phosphatidyltransferase (PSSAAI17), EC 2.7.8.8
   CDP-1,2-dianteisoheptadecanoylglycerol (14-methyl-hexadecanoyl, anteiso-C17) + L-serine -> CMP + H+ + Phosphatidylserine (14-methyl-hexadecanoyl, anteiso-C17)  (cytoplasm)

66. anteisoheptadecanoyl-phosphatidylserine decarboxylase (PSDAI17), EC 4.1.1.65
   H+ + Phosphatidylserine (14-methyl-hexadecanoyl, anteiso-C17) -> CO2 + Phosphatidylethanolamine (14-methyl-hexadecanoyl, anteiso-C17)  (cytoplasm)

67. anteisoheptadecanoyl-phosphatidic acid phosphatase (PAAI17P), EC 3.1.3.4
   H2O + 1,2-dianteisoheptadecanoyl-sn-glycerol 3-phosphate (14-methyl-hexadecanoyl, anteiso-C17) -> 1,2-Dianteisoheptadecanoyl-sn-glycerol + phosphate  (cytoplasm)

68. anteisoheptadecanoyl-UDP-glucosyltransferase (monoglucosyl) (AIHDUDPMG)
   1,2-Dianteisoheptadecanoyl-sn-glycerol + UDPglucose <-> H+ + Monoglucosyl-1,2 dianteisoheptadecanoylglycerol + UDP  (cytoplasm)

69. anteisoheptadecanoyl-UDP-glucosyltransferase (diglucosyl) (AIHDUPDG)
   Monoglucosyl-1,2 dianteisoheptadecanoylglycerol + UDPglucose <-> Diglucosyl-1,2 dianteisoheptadecanoylglycerol + H+ + UDP  (cytoplasm)

70. anteisoheptadecanoyl-Diacylglycerol kinase (IAHDGK), EC 2.7.1.107
   1,2-Dianteisoheptadecanoyl-sn-glycerol + ATP -> ADP + H+ + 1,2-dianteisoheptadecanoyl-sn-glycerol 3-phosphate (14-methyl-hexadecanoyl, anteiso-C17)  (cytoplasm)
   Genes: C1879_RS00040

71. isotetradecanoyl-glycerol-3-phosphate O-acyltransferase (G3PATI14), EC 2.3.1.15
   Glycerol 3-phosphate + H+ + fa1coa,Iso-C14:0 CoA Isotetradecanoyl-CoA -> 1-isotetradecanoyl-sn-glycerol 3-phosphate (12-methyl-tridecanoyl, iso-C14) + CoA  (cytoplasm)
   Genes: C1879_RS00735 and C1879_RS00835

72. isotetradecanoyl-1-acylglycerol-3-phosphate O-acyltransferase (ACOAAGPATI14), EC 2.3.1.51
   1-isotetradecanoyl-sn-glycerol 3-phosphate (12-methyl-tridecanoyl, iso-C14) + fa1coa,Iso-C14:0 CoA Isotetradecanoyl-CoA -> CoA + H+ + 1,2-diisotetradecanoyl-sn-glycerol 3-phosphate (12-methyl-tridecanoyl, iso-C14)  (cytoplasm)
   Genes: C1879_RS00855

73. isotetradecanoyl-phosphatidate cytidylyltransferase (DASYNI14), EC 2.7.7.41
   CTP + H+ + 1,2-diisotetradecanoyl-sn-glycerol 3-phosphate (12-methyl-tridecanoyl, iso-C14) -> CDP-1,2-diisotetradecanoylglycerol (12-methyl-tridecanoyl, iso-C14) + Diphosphate  (cytoplasm)
   Genes: C1879_RS07320

74. isotetradecanoyl-CDPdiacylglycerolsn-glycerol-3-phosphate 3-phosphatidyltransferase (PGSAI14), EC 2.7.8.5
   CDP-1,2-diisotetradecanoylglycerol (12-methyl-tridecanoyl, iso-C14) + Glycerol 3-phosphate -> CMP + H+ + Phosphatidylglycerophosphate (12-methyltridecanoyl, iso-C14)  (cytoplasm)
   Genes: C1879_RS02070 or C1879_RS02250

75. isopentadecanoyl-glycerol-3-phosphate O-acyltransferase (G3PATI15), EC 2.3.1.15
   Glycerol 3-phosphate + H+ + fa3coa,Iso-C15:0 CoA Isopentadecanoyl-CoA -> 1-isopentadecanoyl-sn-glycerol 3-phosphate (13-methyl-tetradecanoyl, iso-C15) + CoA  (cytoplasm)
   Genes: C1879_RS00735 and C1879_RS00835

76. isopentadecanoyl-1-acylglycerol-3-phosphate O-acyltransferase (ACOAAGPATI15), EC 2.3.1.51
   1-isopentadecanoyl-sn-glycerol 3-phosphate (13-methyl-tetradecanoyl, iso-C15) + fa3coa,Iso-C15:0 CoA Isopentadecanoyl-CoA -> CoA + H+ + 1,2-diisopentadecanoyl-sn-glycerol 3-phosphate (13-methyl-tetradecanoyl, iso-C15)  (cytoplasm)
   Genes: C1879_RS00855

77. isopentadecanoyl-phosphatidate cytidylyltransferase (DASYNI15), EC 2.7.7.41
   CTP + H+ + 1,2-diisopentadecanoyl-sn-glycerol 3-phosphate (13-methyl-tetradecanoyl, iso-C15) -> CDP-1,2-diisopentadecanoylglycerol (13-methyl-tetradecanoyl, iso-C15) + Diphosphate  (cytoplasm)
   Genes: C1879_RS07320

78. isopentadecanoyl-CDPdiacylglycerolsn-glycerol-3-phosphate 3-phosphatidyltransferase (PGSAI15), EC 2.7.8.5
   CDP-1,2-diisopentadecanoylglycerol (13-methyl-tetradecanoyl, iso-C15) + Glycerol 3-phosphate -> CMP + H+ + Phosphatidylglycerophosphate (13-methyltetradecanoyl, iso-C15)  (cytoplasm)
   Genes: C1879_RS02250 or C1879_RS02070

79. isohexadecanoyl-glycerol-3-phosphate O-acyltransferase (G3PATI16), EC 2.3.1.15
   Glycerol 3-phosphate + H+ + fa6coa,Iso-C16:0 CoA Isohexadecanoyl-CoA -> 1-isohexadecanoyl-sn-glycerol 3-phosphate (14-methyl-pentadecanoyl, iso-C16) + CoA  (cytoplasm)
   Genes: C1879_RS00835 and C1879_RS00735

80. isohexadecanoyl-1-acylglycerol-3-phosphate O-acyltransferase (ACOAAGPATI16), EC 2.3.1.51
   1-isohexadecanoyl-sn-glycerol 3-phosphate (14-methyl-pentadecanoyl, iso-C16) + fa6coa,Iso-C16:0 CoA Isohexadecanoyl-CoA -> CoA + H+ + 1,2-diisohexadecanoyl-sn-glycerol 3-phosphate (14-methyl-pentadecanoyl, iso-C16)  (cytoplasm)
   Genes: C1879_RS00855

81. isohexadecanoyl-phosphatidate cytidylyltransferase (DASYNI16), EC 2.7.7.41
   CTP + H+ + 1,2-diisohexadecanoyl-sn-glycerol 3-phosphate (14-methyl-pentadecanoyl, iso-C16) -> CDP-1,2-diisohexadecanoylglycerol (14-methyl-pentadecanoyl, iso-C16) + Diphosphate  (cytoplasm)
   Genes: C1879_RS07320

82. isohexadecanoyl-CDPdiacylglycerolsn-glycerol-3-phosphate 3-phosphatidyltransferase (PGSAI16), EC 2.7.8.5
   CDP-1,2-diisohexadecanoylglycerol (14-methyl-pentadecanoyl, iso-C16) + Glycerol 3-phosphate -> CMP + H+ + Phosphatidylglycerophosphate (14-methylpentadecanoyl, iso-C16)  (cytoplasm)
   Genes: C1879_RS02070 or C1879_RS02250

83. isoheptadecanoyl-glycerol-3-phosphate O-acyltransferase (G3PATI17), EC 2.3.1.15
   Glycerol 3-phosphate + fa11coa, Iso-C17:0 CoA Isoheptadecanoyl-CoA -> 1-isoheptadecanoyl-sn-glycerol 3-phosphate (15-methyl-hexadecanoyl, iso-C17) + CoA  (cytoplasm)
   Genes: C1879_RS00835 and C1879_RS00735

84. isoheptadecanoyl-1-acylglycerol-3-phosphate O-acyltransferase (ACOAAGPATI17), EC 2.3.1.51
   1-isoheptadecanoyl-sn-glycerol 3-phosphate (15-methyl-hexadecanoyl, iso-C17) + fa11coa, Iso-C17:0 CoA Isoheptadecanoyl-CoA -> CoA + 1,2-diisoheptadecanoyl-sn-glycerol 3-phosphate (15-methyl-hexadecanoyl, iso-C17)  (cytoplasm)
   Genes: C1879_RS00855

85. isoheptadecanoyl-phosphatidate cytidylyltransferase (DASYNI17), EC 2.7.7.41
   CTP + H+ + 1,2-diisoheptadecanoyl-sn-glycerol 3-phosphate (15-methyl-hexadecanoyl, iso-C17) -> CDP-1,2-diisoheptadecanoylglycerol (15-methyl-hexadecanoyl, iso-C17) + Diphosphate  (cytoplasm)
   Genes: C1879_RS07320

86. isoheptadecanoyl-CDPdiacylglycerolsn-glycerol-3-phosphate 3-phosphatidyltransferase (PGSAI17), EC 2.7.8.5
   CDP-1,2-diisoheptadecanoylglycerol (15-methyl-hexadecanoyl, iso-C17) + Glycerol 3-phosphate -> CMP + H+ + Phosphatidylglycerophosphate (15-methyl-hexadecanoyl, iso-C17)  (cytoplasm)
   Genes: C1879_RS02070 or C1879_RS02250

87. isoheptadecanoyl-Phosphatidylglycerophosphate phosphohydrolase (PGPPI17), EC 3.1.3.27
   H2O + Phosphatidylglycerophosphate (15-methyl-hexadecanoyl, iso-C17) -> Phosphatidylglycerol (15-methyl-hexadecanoyl, iso-C17) + phosphate  (cytoplasm)

88. isoheptadecanoyl-CDPdiacylglycerol-serine O-phosphatidyltransferase (PSSAI17), EC 2.7.8.8
   CDP-1,2-diisoheptadecanoylglycerol (15-methyl-hexadecanoyl, iso-C17) + L-serine -> CMP + H+ + Phosphatidylserine (15-methyl-hexadecanoyl, iso-C17)  (cytoplasm)

89. isoheptadecanoyl-phosphatidylserine decarboxylase (PSDI17), EC 4.1.1.65
   H+ + Phosphatidylserine (15-methyl-hexadecanoyl, iso-C17) -> CO2 + Phosphatidylethanolamine (15-methyl-hexadecanoyl, iso-C17)  (cytoplasm)

90. isoheptadecanoyl-phosphatidic acid phosphatase (PAI17P), EC 3.1.3.4
   H2O + 1,2-diisoheptadecanoyl-sn-glycerol 3-phosphate (15-methyl-hexadecanoyl, iso-C17) -> 1,2-Diisoheptadecanoyl-sn-glycerol + phosphate  (cytoplasm)

91. isoheptadecanoyl-Diacylglycerol kinase (IHDGK), EC 2.7.1.107
   1,2-Diisoheptadecanoyl-sn-glycerol + ATP -> ADP + H+ + 1,2-diisoheptadecanoyl-sn-glycerol 3-phosphate (15-methyl-hexadecanoyl, iso-C17)  (cytoplasm)
   Genes: C1879_RS00040

92. glycerol-3-phosphate cytidylyltransferase (G3PCT), EC 2.7.7.39
   CTP + Glycerol 3-phosphate + H+ -> CDPglycerol + Diphosphate  (cytoplasm)
   Genes: C1879_RS06790

93. Glycerol-3-Phosphate Dehydrogenase (NAD) (G3PD1), EC 1.1.1.94
   Glycerol 3-phosphate + NAD+ <-> Dihydroxyacetone phosphate + H+ + NADH  (cytoplasm)
   Genes: C1879_RS00830

94. glycerol-3-phosphate dehydrogenase (NADP) (G3PD2), EC 1.1.1.94
   Glycerol 3-phosphate + NADP+ -> Dihydroxyacetone phosphate + H+ + NADPH  (cytoplasm)
   Genes: C1879_RS00830

95. Phosphatidylserine syntase (n-C18:0) (PSSA180), EC 2.7.8.8
   CDP-1,2-dioctadecanoylglycerol + L-serine -> CMP + H+ + phosphatidylserine (dioctadecanoyl, n-C18:0)  (cytoplasm)

96. Phosphatidylserine decarboxylase (n-C18:0) (PSD180), EC 4.1.1.65
   H+ + phosphatidylserine (dioctadecanoyl, n-C18:0) -> CO2 + phosphatidylethanolamine (dioctadecanoyl, n-C18:0)  (cytoplasm)

97. diacylglycerol kinase (n-C12:0) (DAGK120), EC 2.7.1.107
   1,2-Diacyl-sn-glycerol (didodecanoyl, n-C12:0) + ATP -> ADP + H+ + 1,2-didodecanoyl-sn-glycerol 3-phosphate  (cytoplasm)
   Genes: C1879_RS00040

98. diacylglycerol kinase (n-C14:0) (DAGK140), EC 2.7.1.107
   1,2-Diacyl-sn-glycerol (ditetradecanoyl, n-C14:0) + ATP -> ADP + H+ + 1,2-ditetradecanoyl-sn-glycerol 3-phosphate  (cytoplasm)
   Genes: C1879_RS00040

99. diacylglycerol kinase (n-C14:1) (DAGK141), EC 2.7.1.107
   1,2-Diacyl-sn-glycerol (ditetradec-7-enoyl, n-C14:1) + ATP -> ADP + H+ + 1,2-ditetradec-7-enoyl-sn-glycerol 3-phosphate  (cytoplasm)
   Genes: C1879_RS00040

100. diacylglycerol kinase (n-C16:0) (DAGK160), EC 2.7.1.107
   1,2-Diacyl-sn-glycerol (dihexadecanoyl, n-C16:0) + ATP -> ADP + H+ + 1,2-dihexadecanoyl-sn-glycerol 3-phosphate  (cytoplasm)
   Genes: C1879_RS00040

101. diacylglycerol kinase (n-C16:1) (DAGK161), EC 2.7.1.107
   1,2-Diacyl-sn-glycerol (dihexadec-9-enoyl, n-C16:1) + ATP -> ADP + H+ + 1,2-dihexadec-9-enoyl-sn-glycerol 3-phosphate  (cytoplasm)
   Genes: C1879_RS00040

102. diacylglycerol kinase (n-C18:0) (DAGK180), EC 2.7.1.107
   1,2-Diacyl-sn-glycerol (dioctadecanoyl, n-C18:0) + ATP -> ADP + H+ + 1,2-dioctadecanoyl-sn-glycerol 3-phosphate  (cytoplasm)
   Genes: C1879_RS00040

103. diacylglycerol kinase (n-C18:1) (DAGK181), EC 2.7.1.107
   1,2-Diacyl-sn-glycerol (dioctadec-11-enoyl, n-C18:1) + ATP -> ADP + H+ + 1,2-dioctadec-11-enoyl-sn-glycerol 3-phosphate  (cytoplasm)
   Genes: C1879_RS00040

104. dihydroxyacetone kinase (DHAK), EC 2.7.1.29
   ATP + glycerone -> ADP + Dihydroxyacetone phosphate + H+  (cytoplasm)
   Genes: C1879_RS09205 or C1879_RS09200

105. Glycerophosphodiester Phosphodiesterase (Glycerophosphocholine) (GPDDA1), EC 3.1.4.2, 3.1.4.46
   sn-Glycero-3-phosphocholine + H2O -> Choline + Glycerol 3-phosphate + H+  (cytoplasm)
   Genes: C1879_RS04070

106. anteisopentadecanoyl-Diacylglycerol kinase (IAPDGK), EC 2.7.1.107
   1,2-Dianteisopentadecanoyl-sn-glycerol + ATP -> ADP + H+ + 1,2-dianteisopentadecanoyl-sn-glycerol 3-phosphate (12-methyl-tetradecanoyl, anteiso-C15)  (cytoplasm)
   Genes: C1879_RS00040

107. isohexadecanoyl-Diacylglycerol kinase (IHXDGK), EC 2.7.1.107
   1,2-Diisohexadecanoyl-sn-glycerol + ATP -> ADP + H+ + 1,2-diisohexadecanoyl-sn-glycerol 3-phosphate (14-methyl-pentadecanoyl, iso-C16)  (cytoplasm)
   Genes: C1879_RS00040

108. isopentadecanoyl-Diacylglycerol kinase (IPDGK), EC 2.7.1.107
   1,2-Diisopentadecanoyl-sn-glycerol + ATP -> ADP + H+ + 1,2-diisopentadecanoyl-sn-glycerol 3-phosphate (13-methyl-tetradecanoyl, iso-C15)  (cytoplasm)
   Genes: C1879_RS00040

109. isotetradecanoyl-Diacylglycerol kinase (ITDGK), EC 2.7.1.107
   1,2-Diisotetradecanoyl-sn-glycerol + ATP -> ADP + H+ + 1,2-diisotetradecanoyl-sn-glycerol 3-phosphate (12-methyl-tridecanoyl, iso-C14)  (cytoplasm)
   Genes: C1879_RS00040

110. Lysophospholipase L1 (2-acylglycerophosphoethanolamine, n-C12:0) (LPLIPAL1E120), EC 3.1.1.5
   1-Acyl-sn-glycero-3-phosphoethanolamine (n-C12:0) + H2O -> laurate + sn-Glycero-3-phosphoethanolamine + H+  (cytoplasm)
   Genes: C1879_RS04085 or C1879_RS05735

111. Glycerophosphodiester phosphodiesterase (Glycerophosphoethanolamine) (GPDDA2), EC 3.1.4.46
   sn-Glycero-3-phosphoethanolamine + H2O -> Ethanolamine + Glycerol 3-phosphate + H+  (cytoplasm)
   Genes: C1879_RS04070

112. Lysophospholipase L1 (2-acylglycerophosphoethanolamine, n-C14:0) (LPLIPAL1E140), EC 3.1.1.5
   1-Acyl-sn-glycero-3-phosphoethanolamine (n-C14:0) + H2O -> sn-Glycero-3-phosphoethanolamine + H+ + tetradecanoate (n-C14:0)  (cytoplasm)
   Genes: C1879_RS05735 or C1879_RS04085

113. Lysophospholipase L1 (2-acylglycerophosphoethanolamine, n-C14:1) (LPLIPAL1E141), EC 3.1.1.5
   1-Acyl-sn-glycero-3-phosphoethanolamine (n-C14:1) + H2O -> sn-Glycero-3-phosphoethanolamine + H+ + tetradecenoate (n-C14:1)  (cytoplasm)
   Genes: C1879_RS04085 or C1879_RS05735

114. Lysophospholipase L1 (2-acylglycerophosphoethanolamine, n-C16:0) (LPLIPAL1E160), EC 3.1.1.5
   1-Acyl-sn-glycero-3-phosphoethanolamine (n-C16:0) + H2O -> sn-Glycero-3-phosphoethanolamine + H+ + Hexadecanoate (n-C16:0)  (cytoplasm)
   Genes: C1879_RS05735 or C1879_RS04085

115. Lysophospholipase L1 (2-acylglycerophosphoethanolamine, n-C16:1) (LPLIPAL1E161), EC 3.1.1.5
   1-Acyl-sn-glycero-3-phosphoethanolamine (n-C16:1) + H2O -> sn-Glycero-3-phosphoethanolamine + H+ + Hexadecenoate (n-C16:1)  (cytoplasm)
   Genes: C1879_RS04085 or C1879_RS05735

116. Lysophospholipase L1 (2-acylglycerophosphoethanolamine, n-C18:0) (LPLIPAL1E180), EC 3.1.1.5
   1-Acyl-sn-glycero-3-phosphoethanolamine (n-C18:0) + H2O -> sn-Glycero-3-phosphoethanolamine + H+ + octadecanoate (n-C18:0)  (cytoplasm)
   Genes: C1879_RS04085 or C1879_RS05735

117. Lysophospholipase L1 (2-acylglycerophosphoethanolamine, n-C18:1) (LPLIPAL1E181), EC 3.1.1.5
   1-Acyl-sn-glycero-3-phosphoethanolamine (n-C18:1) + H2O -> sn-Glycero-3-phosphoethanolamine + H+ + octadecenoate (n-C18:1)  (cytoplasm)
   Genes: C1879_RS05735 or C1879_RS04085

118. Lysophospholipase L1 (2-acylglycerophosphoglycerol, n-C12:0) (LPLIPAL1G120), EC 3.1.1.5
   1-Acyl-sn-glycero-3-phosphoglycerol (n-C12:0) + H2O -> laurate + Glycerophosphoglycerol + H+  (cytoplasm)
   Genes: C1879_RS04085 or C1879_RS05735

119. Glycerophosphodiester phosphodiesterase (Glycerophosphoglycerol) (GPDDA4), EC 3.1.4.46
   Glycerophosphoglycerol + H2O -> Glycerol 3-phosphate + Glycerol + H+  (cytoplasm)
   Genes: C1879_RS04070

120. Lysophospholipase L1 (2-acylglycerophosphoglycerol, n-C14:0) (LPLIPAL1G140), EC 3.1.1.5
   1-Acyl-sn-glycero-3-phosphoglycerol (n-C14:0) + H2O -> Glycerophosphoglycerol + H+ + tetradecanoate (n-C14:0)  (cytoplasm)
   Genes: C1879_RS05735 or C1879_RS04085

121. Lysophospholipase L1 (2-acylglycerophosphoglycerol, n-C14:1) (LPLIPAL1G141), EC 3.1.1.5
   1-Acyl-sn-glycero-3-phosphoglycerol (n-C14:1) + H2O -> Glycerophosphoglycerol + H+ + tetradecenoate (n-C14:1)  (cytoplasm)
   Genes: C1879_RS05735 or C1879_RS04085

122. Lysophospholipase L1 (2-acylglycerophosphoglycerol, n-C16:0) (LPLIPAL1G160), EC 3.1.1.5
   1-Acyl-sn-glycero-3-phosphoglycerol (n-C16:0) + H2O -> Glycerophosphoglycerol + H+ + Hexadecanoate (n-C16:0)  (cytoplasm)
   Genes: C1879_RS05735 or C1879_RS04085

123. Lysophospholipase L1 (2-acylglycerophosphoglycerol, n-C16:1) (LPLIPAL1G161), EC 3.1.1.5
   1-Acyl-sn-glycero-3-phosphoglycerol (n-C16:1) + H2O -> Glycerophosphoglycerol + H+ + Hexadecenoate (n-C16:1)  (cytoplasm)
   Genes: C1879_RS05735 or C1879_RS04085

124. Lysophospholipase L1 (2-acylglycerophosphoglycerol, n-C18:0) (LPLIPAL1G180), EC 3.1.1.5
   1-Acyl-sn-glycero-3-phosphoglycerol (n-C18:0) + H2O -> Glycerophosphoglycerol + H+ + octadecanoate (n-C18:0)  (cytoplasm)
   Genes: C1879_RS05735 or C1879_RS04085

125. Lysophospholipase L1 (2-acylglycerophosphoglycerol, n-C18:1) (LPLIPAL1G181), EC 3.1.1.5
   1-Acyl-sn-glycero-3-phosphoglycerol (n-C18:1) + H2O -> Glycerophosphoglycerol + H+ + octadecenoate (n-C18:1)  (cytoplasm)
   Genes: C1879_RS05735 or C1879_RS04085

126. Lysophospholipase L2 (2-acylglycerophosphotidate, n-C12:0) (LPLIPAL2A120), EC 3.1.1.5
   2-dodecanoyl-sn-glycerol 3-phosphate + H2O -> laurate + Glycerol 3-phosphate + 2 H+  (cytoplasm)
   Genes: C1879_RS05735 or C1879_RS04085

127. Lysophospholipase L2 (2-acylglycerophosphotidate, n-C14:0) (LPLIPAL2A140), EC 3.1.1.5
   2-tetradecanoyl-sn-glycerol 3-phosphate + H2O -> Glycerol 3-phosphate + 2 H+ + tetradecanoate (n-C14:0)  (cytoplasm)
   Genes: C1879_RS05735 or C1879_RS04085

128. Lysophospholipase L2 (2-acylglycerophosphotidate, n-C14:1) (LPLIPAL2A141), EC 3.1.1.5
   2-tetradec-7-enoyl-sn-glycerol 3-phosphate + H2O -> Glycerol 3-phosphate + 2 H+ + tetradecenoate (n-C14:1)  (cytoplasm)
   Genes: C1879_RS04085 or C1879_RS05735

129. Lysophospholipase L2 (2-acylglycerophosphotidate, n-C16:0) (LPLIPAL2A160), EC 3.1.1.5
   2-hexadecanoyl-sn-glycerol 3-phosphate + H2O -> Glycerol 3-phosphate + 2 H+ + Hexadecanoate (n-C16:0)  (cytoplasm)
   Genes: C1879_RS05735 or C1879_RS04085

130. Lysophospholipase L2 (2-acylglycerophosphotidate, n-C16:1) (LPLIPAL2A161), EC 3.1.1.5
   2-hexadec-9-enoyl-sn-glycerol 3-phosphate + H2O -> Glycerol 3-phosphate + 2 H+ + Hexadecenoate (n-C16:1)  (cytoplasm)
   Genes: C1879_RS04085 or C1879_RS05735

131. Lysophospholipase L2 (2-acylglycerophosphotidate, n-C18:0) (LPLIPAL2A180), EC 3.1.1.5
   2-octadecanoyl-sn-glycerol 3-phosphate + H2O -> Glycerol 3-phosphate + 2 H+ + octadecanoate (n-C18:0)  (cytoplasm)
   Genes: C1879_RS05735 or C1879_RS04085

132. Lysophospholipase L2 (2-acylglycerophosphotidate, n-C18:1) (LPLIPAL2A181), EC 3.1.1.5
   2-octadec-11-enoyl-sn-glycerol 3-phosphate + H2O -> Glycerol 3-phosphate + 2 H+ + octadecenoate (n-C18:1)  (cytoplasm)
   Genes: C1879_RS05735 or C1879_RS04085

133. Lysophospholipase L2 (2-acylglycerophosphoethanolamine, n-C12:0) (LPLIPAL2E120), EC 3.1.1.5
   2-Acyl-sn-glycero-3-phosphoethanolamine (n-C12:0) + H2O -> laurate + sn-Glycero-3-phosphoethanolamine + H+  (cytoplasm)
   Genes: C1879_RS04085 or C1879_RS05735

134. Lysophospholipase L2 (2-acylglycerophosphoethanolamine, n-C14:0) (LPLIPAL2E140), EC 3.1.1.5
   2-Acyl-sn-glycero-3-phosphoethanolamine (n-C14:0) + H2O -> sn-Glycero-3-phosphoethanolamine + H+ + tetradecanoate (n-C14:0)  (cytoplasm)
   Genes: C1879_RS05735 or C1879_RS04085

135. Lysophospholipase L2 (2-acylglycerophosphoethanolamine, n-C14:1) (LPLIPAL2E141), EC 3.1.1.5
   2-Acyl-sn-glycero-3-phosphoethanolamine (n-C14:1) + H2O -> sn-Glycero-3-phosphoethanolamine + H+ + tetradecenoate (n-C14:1)  (cytoplasm)
   Genes: C1879_RS04085 or C1879_RS05735

136. Lysophospholipase L2 (2-acylglycerophosphoethanolamine, n-C16:0) (LPLIPAL2E160), EC 3.1.1.5
   2-Acyl-sn-glycero-3-phosphoethanolamine (n-C16:0) + H2O -> sn-Glycero-3-phosphoethanolamine + H+ + Hexadecanoate (n-C16:0)  (cytoplasm)
   Genes: C1879_RS05735 or C1879_RS04085

137. Lysophospholipase L2 (2-acylglycerophosphoethanolamine, n-C16:1) (LPLIPAL2E161), EC 3.1.1.5
   2-Acyl-sn-glycero-3-phosphoethanolamine (n-C16:1) + H2O -> sn-Glycero-3-phosphoethanolamine + H+ + Hexadecenoate (n-C16:1)  (cytoplasm)
   Genes: C1879_RS04085 or C1879_RS05735

138. Lysophospholipase L2 (2-acylglycerophosphoethanolamine, n-C18:0) (LPLIPAL2E180), EC 3.1.1.5
   2-Acyl-sn-glycero-3-phosphoethanolamine (n-C18:0) + H2O -> sn-Glycero-3-phosphoethanolamine + H+ + octadecanoate (n-C18:0)  (cytoplasm)
   Genes: C1879_RS05735 or C1879_RS04085

139. Lysophospholipase L2 (2-acylglycerophosphoethanolamine, n-C18:1) (LPLIPAL2E181), EC 3.1.1.5
   2-Acyl-sn-glycero-3-phosphoethanolamine (n-C18:1) + H2O -> sn-Glycero-3-phosphoethanolamine + H+ + octadecenoate (n-C18:1)  (cytoplasm)
   Genes: C1879_RS04085 or C1879_RS05735

140. Lysophospholipase L2 (2-acylglycerophosphoglycerol, n-C12:0) (LPLIPAL2G120), EC 3.1.1.5
   2-Acyl-sn-glycero-3-phosphoglycerol (n-C12:0) + H2O -> laurate + Glycerophosphoglycerol + H+  (cytoplasm)
   Genes: C1879_RS05735 or C1879_RS04085

141. Lysophospholipase L2 (2-acylglycerophosphoglycerol, n-C14:0) (LPLIPAL2G140), EC 3.1.1.5
   2-Acyl-sn-glycero-3-phosphoglycerol (n-C14:0) + H2O -> Glycerophosphoglycerol + H+ + tetradecanoate (n-C14:0)  (cytoplasm)
   Genes: C1879_RS04085 or C1879_RS05735

142. Lysophospholipase L2 (2-acylglycerophosphoglycerol, n-C14:1) (LPLIPAL2G141), EC 3.1.1.5
   2-Acyl-sn-glycero-3-phosphoglycerol (n-C14:1) + H2O -> Glycerophosphoglycerol + H+ + tetradecenoate (n-C14:1)  (cytoplasm)
   Genes: C1879_RS04085 or C1879_RS05735

143. Lysophospholipase L2 (2-acylglycerophosphoglycerol, n-C16:0) (LPLIPAL2G160), EC 3.1.1.5
   2-Acyl-sn-glycero-3-phosphoglycerol (n-C16:0) + H2O -> Glycerophosphoglycerol + H+ + Hexadecanoate (n-C16:0)  (cytoplasm)
   Genes: C1879_RS05735 or C1879_RS04085

144. Lysophospholipase L2 (2-acylglycerophosphoglycerol, n-C16:1) (LPLIPAL2G161), EC 3.1.1.5
   2-Acyl-sn-glycero-3-phosphoglycerol (n-C16:1) + H2O -> Glycerophosphoglycerol + H+ + Hexadecenoate (n-C16:1)  (cytoplasm)
   Genes: C1879_RS04085 or C1879_RS05735

145. Lysophospholipase L2 (2-acylglycerophosphoglycerol, n-C18:0) (LPLIPAL2G180), EC 3.1.1.5
   2-Acyl-sn-glycero-3-phosphoglycerol (n-C18:0) + H2O -> Glycerophosphoglycerol + H+ + octadecanoate (n-C18:0)  (cytoplasm)
   Genes: C1879_RS05735 or C1879_RS04085

146. Lysophospholipase L2 (2-acylglycerophosphoglycerol, n-C18:1) (LPLIPAL2G181), EC 3.1.1.5
   2-Acyl-sn-glycero-3-phosphoglycerol (n-C18:1) + H2O -> Glycerophosphoglycerol + H+ + octadecenoate (n-C18:1)  (cytoplasm)
   Genes: C1879_RS04085 or C1879_RS05735